Organism: Paramesorhizobium deserti. Proteins placed by automatic annotation (unreviewed entries).

Sub-pathway: chorismate from D-erythrose 4-phosphate and phosphoenolpyruvate
Step 2 of 7: 3-dehydroquinate synthase (EC 4.2.3.4). Genes: aroB (ATN84_06030, A0A135I1F3)
  7-phospho-2-dehydro-3-deoxy-D-arabino-heptonate = 3-dehydroquinate + phosphate [RHEA:21968]
Step 3 of 7: 3-dehydroquinate dehydratase (EC 4.2.1.10). Genes: aroQ (ATN84_07755, A0A135HVS5)
  3-dehydroquinate = 3-dehydroshikimate + H2O [RHEA:21096]
Step 4 of 7: shikimate dehydrogenase (NADP(+)) (EC 1.1.1.25). Genes: aroE (ATN84_05865, A0A135I1C8)
  shikimate + NADP(+) = 3-dehydroshikimate + NADPH + H(+) [RHEA:17737]
Step 5 of 7: shikimate kinase (EC 2.7.1.71). Genes: aroK (ATN84_06035, A0A135I1G8)
  shikimate + ATP = 3-phosphoshikimate + ADP + H(+) [RHEA:13121]
Step 6 of 7: 3-phosphoshikimate 1-carboxyvinyltransferase (EC 2.5.1.19). Genes: aroA (ATN84_04450, A0A135I0M0)
  3-phosphoshikimate + phosphoenolpyruvate = 5-O-(1-carboxyvinyl)-3-phosphoshikimate + phosphate [RHEA:21256]
Step 7 of 7: chorismate synthase (EC 4.2.3.5). Genes: aroC (ATN84_00880, A0A135HYZ5)
  5-O-(1-carboxyvinyl)-3-phosphoshikimate = chorismate + phosphate [RHEA:21020]

Pathway: chorismate biosynthesis (metabolic intermediate biosynthesis) in Paramesorhizobium deserti.
